EMBL GEMs Pacificibacter marinus DSM 25228: Purine and Pyrimidine Biosynthesis
Organism: Pacificibacter marinus DSM 25228
20 reactions and 24 genes.
The model file names no subsystems; reactions are grouped by the subsystem or pathway that their identifiers have in BiGG, VMH, KEGG or MetaCyc, so a group may be only a fragment of its pathway.

1. Adenylosuccinate synthase, EC 6.3.4.4
   L-Aspartate + GTP + IMP → N6-(1,2-Dicarboxyethyl)-AMP + GDP + 2 H+ + Phosphate  (cytosol)
   Genes: WP_085849368.1

2. Adenylsuccinate lyase, EC 4.3.2.2
   N6-(1,2-Dicarboxyethyl)-AMP ⇌ AMP + Fumarate  (cytosol)
   Genes: WP_085847501.1

3. Adenylosuccinate lyase, EC 4.3.2.2
   (S)-2-[5-Amino-1-(5-phospho-D-ribosyl)imidazole-4-carboxamido]succinate ⇌ 5-Amino-1-(5-Phospho-D-ribosyl)imidazole-4-carboxamide + Fumarate  (cytosol)
   Genes: WP_085847501.1

4. Phosphoribosylaminoimidazolecarboxamide formyltransferase, EC 2.1.2.3
   10-Formyltetrahydrofolate + 5-Amino-1-(5-Phospho-D-ribosyl)imidazole-4-carboxamide ⇌ 5-Formamido-1-(5-phospho-D-ribosyl)imidazole-4-carboxamide + 5,6,7,8-Tetrahydrofolate  (cytosol)
   Genes: WP_085850303.1

5. IMP cyclohydrolase, EC 3.5.4.10
   H2O + IMP ⇌ 5-Formamido-1-(5-phospho-D-ribosyl)imidazole-4-carboxamide  (cytosol)
   Genes: WP_085850303.1

6. Phosphoribosylglycinamide formyltransferase, EC 2.1.2.2
   10-Formyltetrahydrofolate + N1-(5-Phospho-D-ribosyl)glycinamide ⇌ N2-Formyl-N1-(5-phospho-D-ribosyl)glycinamide + H+ + 5,6,7,8-Tetrahydrofolate  (cytosol)
   Genes: WP_085849815.1

7. Phosphoribosylformylglycinamidine synthase, EC 6.3.5.3
   ATP + N2-Formyl-N1-(5-phospho-D-ribosyl)glycinamide + L-Glutamine + H2O → ADP + 2-(Formamido)-N1-(5-phospho-D-ribosyl)acetamidine + L-Glutamate + H+ + Phosphate  (cytosol)
   Genes: WP_085847439.1 or WP_085847828.1

8. Phosphoribosylaminoimidazole synthase, EC 6.3.3.1
   ATP + 2-(Formamido)-N1-(5-phospho-D-ribosyl)acetamidine → ADP + 5-amino-1-(5-phospho-D-ribosyl)imidazole + 2 H+ + Phosphate  (cytosol)
   Genes: WP_085849814.1

9. Aspartate carbamoyltransferase, EC 2.1.3.2
   L-Aspartate + Carbamoyl phosphate → N-Carbamoyl-L-aspartate + H+ + Phosphate  (cytosol)
   Genes: WP_085850382.1

10. Dihydroorotase, EC 3.5.2.3
   (S)-Dihydroorotate + H2O ⇌ N-Carbamoyl-L-aspartate + H+  (cytosol)
   Genes: WP_085850380.1 or WP_090875323.1

11. CTP synthase (glutamine), EC 6.3.4.2
   ATP + L-Glutamine + H2O + UTP → ADP + CTP + L-Glutamate + 2 H+ + Phosphate  (cytosol)
   Genes: WP_085849370.1

12. Dihydroorotic acid (menaquinone-8)
   (S)-Dihydroorotate + Menaquinone 8 → Menaquinol 8 + Orotate  (cytosol)
   Genes: WP_085846997.1 and WP_085846998.1

13. Orotate phosphoribosyltransferase, EC 2.4.2.10
   Orotidine 5'-phosphate + Diphosphate ⇌ Orotate + 5-Phospho-alpha-D-ribose 1-diphosphate  (cytosol)
   Genes: WP_085847000.1 or WP_085849253.1

14. Glutamine phosphoribosyldiphosphate amidotransferase, EC 2.4.2.14
   L-Glutamine + H2O + 5-Phospho-alpha-D-ribose 1-diphosphate → L-Glutamate + Diphosphate + 5-Phospho-beta-D-ribosylamine  (cytosol)
   Genes: WP_085849260.1

15. Phosphoribosylglycinamide synthase, EC 6.3.4.13
   ATP + Glycine + 5-Phospho-beta-D-ribosylamine ⇌ ADP + N1-(5-Phospho-D-ribosyl)glycinamide + H+ + Phosphate  (cytosol)
   Genes: WP_085849354.1 or WP_085849814.1

16. IMP dehydrogenase, EC 1.1.1.205
   H2O + IMP + NAD+ → H+ + NADH + Xanthosine 5'-phosphate  (cytosol)
   Genes: WP_085849513.1 or WP_085850531.1 or WP_085850756.1

17. GMP synthase, EC 6.3.5.2
   ATP + Ammonium + Xanthosine 5'-phosphate → AMP + GMP + 2 H+ + Diphosphate  (cytosol)
   Genes: WP_085846962.1

18. GMP synthase, EC 6.3.5.2
   ATP + L-Glutamine + H2O + Xanthosine 5'-phosphate → AMP + L-Glutamate + GMP + 2 H+ + Diphosphate  (cytosol)
   Genes: WP_085846962.1 or WP_085849487.1

19. Orotidine-5'-phosphate decarboxylase, EC 4.1.1.23
   H+ + Orotidine 5'-phosphate → CO2 + UMP  (cytosol)
   Genes: WP_085847000.1 or WP_085850316.1

20. Phosphoribosylaminoimidazolesuccinocarboxamide synthase, EC 6.3.2.6
   5-amino-1-(5-phospho-D-ribosyl)imidazole-4-carboxylate + L-Aspartate + ATP → (S)-2-[5-Amino-1-(5-phospho-D-ribosyl)imidazole-4-carboxamido]succinate + ADP + H+ + Phosphate  (cytosol)
   Genes: WP_085847829.1

Genes: WP_085847501.1, WP_085849368.1, WP_085850303.1, WP_085850382.1, WP_085849370.1, WP_085846997.1, WP_085846998.1, WP_085850380.1, WP_090875323.1, WP_085849815.1, WP_085849260.1, WP_085846962.1, WP_085849487.1, WP_085849513.1, WP_085850531.1, WP_085850756.1, WP_085847000.1, WP_085850316.1, WP_085849253.1, WP_085849354.1, WP_085849814.1, WP_085847829.1, WP_085847439.1, WP_085847828.1